Biotin biosynthesis in Tepidimonas fonticaldi

Class: Cofactor biosynthesis. Proteins placed by automatic annotation (unreviewed entries).

Sub-pathway: biotin from 7,8-diaminononanoate
Step 2 of 2: biotin synthase (EC 2.8.1.6). Genes: bioB (A9O67_06645, A0A1A6DVM5)
  (4R,5S)-dethiobiotin + (sulfur carrier)-SH + 2 reduced [2Fe-2S]-[ferredoxin] + 2 S-adenosyl-L-methionine = (sulfur carrier)-H + biotin + 2 5'-deoxyadenosine + 2 L-methionine + 2 oxidized [2Fe-2S]-[ferredoxin] [RHEA:22060]
